Organism: Alysiella filiformis DSM 16848. Proteins placed by automatic annotation (unreviewed entries).

Sub-pathway: L-homoserine from L-aspartate
Step 1 of 3: aspartate kinase (EC 2.7.2.4). Genes: SAMN02746062_02141 (A0A286EK17)
  L-aspartate + ATP = 4-phospho-L-aspartate + ADP [RHEA:23776]
Step 2 of 3: aspartate-semialdehyde dehydrogenase (EC 1.2.1.11). Genes: asd (SAMN02746062_01378, A0A286ED41)
  L-aspartate 4-semialdehyde + phosphate + NADP(+) = 4-phospho-L-aspartate + NADPH + H(+) [RHEA:24284]

Sub-pathway: O-succinyl-L-homoserine from L-homoserine
Step 1 of 1: homoserine O-succinyltransferase (EC 2.3.1.46). Genes: metXS (SAMN02746062_00080, A0A286E1W1)
  L-homoserine + succinyl-CoA = O-succinyl-L-homoserine + CoA [RHEA:22008]

Sub-pathway: L-homocysteine from O-succinyl-L-homoserine
Step 1 of 1. Genes: metZ (SAMN02746062_01099, A0A286EAT4)
  O-succinyl-L-homoserine + hydrogen sulfide = L-homocysteine + succinate [RHEA:27826]

Sub-pathway: L-methionine from L-homocysteine (MetE route)
Step 1 of 1: 5-methyltetrahydropteroyltriglutamate--homocysteine S-methyltransferase (EC 2.1.1.14). Genes: metE (SAMN02746062_00759, A0A286E7S8)
  5-methyltetrahydropteroyltri-L-glutamate + L-homocysteine = tetrahydropteroyltri-L-glutamate + L-methionine [RHEA:21196]

Not placed at a step:
Other members. Genes: SAMN02746062_01799 (A0A286EFK8)

Pathway: L-methionine biosynthesis via de novo pathway (amino-acid biosynthesis) in Alysiella filiformis DSM 16848.
